MapMan bin: Protein biosynthesis > ribosome biogenesis > large ribosomal subunit (LSU) > LSU proteome > component RPL23a
Species: Spirodela polyrhiza
Database: MapMan bin assignment (PLAZA 5.0)
Identifier: 17.1.2.1.24
Parent bin: Protein biosynthesis > ribosome biogenesis > large ribosomal subunit (LSU) > LSU proteome

Genes assigned to this bin (3):
- Spipo22G0035600
- Spipo23G0025500
- Spipo7G0041700
